DTTP biosynthesis in Legionella sainthelensi

Class: Pyrimidine metabolism. Proteins placed by automatic annotation (unreviewed entries).

Member: thymidylate synthase (EC 2.1.1.45). Genes: thyA (CAB17_04945, A0A2H5FIW7)
  dUMP + (6R)-5,10-methylene-5,6,7,8-tetrahydrofolate = 7,8-dihydrofolate + dTMP [RHEA:12104]
